A KEGG organism pathway
Organism: Shewanella oneidensis (Prokaryotes > Bacteria > other Gammaproteobacteria > Shewanella)
The steps and any description are KEGG's general ones. This genome's genes are matched to them by orthology.

Reaction sequence 1
Step 1: L-Glutamate => gamma-L-Glutamyl-L-cysteine. ATP + L-Glutamate + L-Cysteine <=> ADP + Orthophosphate + gamma-L-Glutamyl-L-cysteine (R00894, EC 6.3.2.2). Catalysed by glutamate---cysteine ligase: gshA (SO_3559).
Step 2: gamma-L-Glutamyl-L-cysteine => Glutathione. ATP + gamma-L-Glutamyl-L-cysteine + Glycine <=> ADP + Orthophosphate + Glutathione (R00497, EC 6.3.2.3). Catalysed by glutathione synthase: gshB (SO_0831).

Further reactions
  NADPH + Glutathione disulfide => NADP+ + Glutathione. 2 Glutathione + NADP+ <=> Glutathione disulfide + NADPH + H+ (R00115, EC 1.8.1.7). Catalysed by glutathione reductase (NADPH): gor (SO_4702).
  Glutathione => Glutathione disulfide. Hydrogen peroxide + 2 Glutathione <=> Glutathione disulfide + 2 H2O (R00274, EC 1.11.1.9). Catalysed by glutathione peroxidase: SO_1563, SO_3349.
  Glutathione => Cys-Gly + L-Glutamate. Glutathione + H2O <=> Cys-Gly + L-Glutamate (R00494, EC 3.4.19.13). Catalysed by gamma-glutamyltranspeptidase / glutathione hydrolase: ggtB (SO_0741), ggtA (SO_1952).
  Cys-Gly => Glycine + L-Cysteine. Cys-Gly + H2O <=> L-Cysteine + Glycine (R00899, EC 3.4.11.1, 3.4.11.2, 3.4.11.23, 3.4.13.-). Catalysed by leucyl aminopeptidase: SO_0959, SO_1117, pepA (SO_1368); aminopeptidase N: SO_1059, pepN (SO_2600); dipeptidase D: pepD (SO_1115); PepB aminopeptidase: pepB (SO_0876).
  Glutathione + L-Amino acid => (5-L-Glutamyl)-L-amino acid + Cys-Gly. Glutathione + L-Amino acid <=> Cys-Gly + (5-L-Glutamyl)-L-amino acid (R01262, EC 2.3.2.2). Catalysed by gamma-glutamyltranspeptidase / glutathione hydrolase: ggtB, ggtA.
  RX + Glutathione => R-S-Glutathione. RX + Glutathione <=> Halide + R-S-Glutathione (R03522, EC 2.5.1.18). Catalysed by glutathione S-transferase: SO_0012, gst (SO_1577), gst (SO_4697).
  R-S-Glutathione => R-S-Cysteinylglycine + L-Glutamate. R-S-Glutathione + H2O <=> R-S-Cysteinylglycine + L-Glutamate (R03916, EC 2.3.2.2). Catalysed by gamma-glutamyltranspeptidase / glutathione hydrolase: ggtB, ggtA.
  R-S-Cysteinylglycine => S-Substituted L-cysteine + Glycine. R-S-Cysteinylglycine + H2O <=> S-Substituted L-cysteine + Glycine (R04951, EC 3.4.11.1, 3.4.11.2, 3.4.11.23, 3.4.13.-). Catalysed by leucyl aminopeptidase: SO_0959, SO_1117, pepA; aminopeptidase N: SO_1059, pepN; dipeptidase D: pepD; PepB aminopeptidase: pepB.
  Glutathione => Glutathione disulfide. 2 Glutathione + ROOH <=> Glutathione disulfide + H2O + ROH (R12578, EC 1.11.1.27). Catalysed by glutaredoxin/glutathione-dependent peroxiredoxin: SO_4640.
  NADP+ => NADPH. Isocitrate + NADP+ <=> 2-Oxoglutarate + CO2 + NADPH + H+ (R00267, EC 1.1.1.42). Catalysed by isocitrate dehydrogenase: icd (SO_2629).
  NADP+ => NADPH. 6-Phospho-D-gluconate + NADP+ <=> D-Ribulose 5-phosphate + CO2 + NADPH + H+ (R01528, EC 1.1.1.44). Catalysed by 6-phosphogluconate dehydrogenase: gnd (SO_1902).
  NADP+ => NADPH. beta-D-Glucose 6-phosphate + NADP+ <=> D-Glucono-1,5-lactone 6-phosphate + NADPH + H+ (R02736, EC 1.1.1.363, 1.1.1.49). Catalysed by glucose-6-phosphate 1-dehydrogenase: zwf (SO_2489).
  L-Ornithine => Putrescine. L-Ornithine <=> Putrescine + CO2 (R00670, EC 4.1.1.17). Catalysed by ornithine decarboxylase: speF (SO_0314), speC (SO_4136).
  Putrescine => Spermidine. S-Adenosylmethioninamine + Putrescine <=> 5'-Methylthioadenosine + Spermidine (R01920, EC 2.5.1.16). Catalysed by spermidine synthase: speE (SO_3763).
  Cadaverine => Aminopropylcadaverine. S-Adenosylmethioninamine + Cadaverine <=> 5'-Methylthioadenosine + Aminopropylcadaverine (R08359, EC 2.5.1.16). Catalysed by spermidine synthase: speE.

Compounds on the reference map, across all species
NADPH; NADP+; Acetyl-CoA; L-Glutamate; Glycine; Glutathione; Ascorbate; L-Ornithine; L-Cysteine; Glutathione disulfide; Putrescine; L-Amino acid; Spermidine; gamma-L-Glutamyl-L-cysteine; Spermine; RX; Cys-Gly; Cadaverine; 5-Oxoproline; Trypanothione; R-S-Glutathione; Trypanothione disulfide; Bis-gamma-glutamylcystine; (5-L-Glutamyl)-L-amino acid; Dehydroascorbate; S-Substituted L-cysteine; S-Substituted N-acetyl-L-cysteine; R-S-Cysteinylglycine; Glutathionylspermidine; Glutathionylspermine; Bis(glutathionyl)spermine; Bis(glutathionyl)spermine disulfide; Aminopropylcadaverine; Glutathionylaminopropylcadaverine; Homotrypanothione; Homotrypanothione disulfide; Tryparedoxin; Tryparedoxin disulfide

The pathway described above: Glutathione metabolism - Shewanella oneidensis
KEGG pathway son00480
Class: Metabolism > Metabolism of other amino acids

Modules complete in this genome
  Glutathione biosynthesis, glutamate => glutathione (M00118)

Related pathways
  Arginine biosynthesis; Alanine, aspartate and glutamate metabolism; Cysteine and methionine metabolism; Taurine and hypotaurine metabolism; Cyanoamino acid metabolism
